Hydrolases: acting on acid anhydrides (EC 3.6) in the metabolic network rhea_METJA of Methanocaldococcus jannaschii (strain ATCC 43067 / DSM 2661 / JAL-1 / JCM 10045 / NBRC 100440) (Methanococcus jannaschii)

- inorganic diphosphatase: diphosphate + H2O <=> H(+) + 2 phosphate [generic compartment 1]. Genes: MJ_RS03210. EC 3.6.1.1
- XTP/dITP diphosphatase: diphosphate + dIMP + H(+) <=> dITP + H2O [generic compartment 1]. Genes: MJ_RS01185. EC 3.6.1.66
- phosphoribosyl-ATP diphosphatase: diphosphate + H(+) + 1-(5-phospho-beta-D-ribosyl)-5'-AMP <=> 1-(5-phospho-beta-D-ribosyl)-ATP + H2O [generic compartment 1]. Genes: hisE. EC 3.6.1.31
- ADP + H(+) + phosphate <=> ATP + H2O [generic compartment 1]. Genes: MJ_RS03525 or MJ_RS06010 or MJ_RS07650 or MJ_RS05630 or rgy or MJ_RS06560 or MJ_RS08040 or MJ_RS08350 or MJ_RS08975 or MJ_RS05075. EC 3.6.4.12, 3.6.4.13, 5.6.2.4, 5.6.2.3
- nucleoside-triphosphate phosphatase: a ribonucleoside 5'-triphosphate + H2O <=> a ribonucleoside 5'-diphosphate + phosphate [generic compartment 1]. Genes: MJ_RS08320. EC 3.6.1.15
- inosine/xanthosine triphosphatase: XTP + H2O <=> H(+) + XDP + phosphate [generic compartment 1]. Genes: yjjX. EC 3.6.1.73
- signal-recognition-particle GTPase: GDP + H(+) + phosphate <=> GTP + H2O [generic compartment 1]. Genes: ftsY or MJ_RS06750 or MJ_RS00505. EC 3.6.5.4, 3.6.5.3
- XTP/dITP diphosphatase: XTP + H2O <=> XMP + diphosphate + H(+) [generic compartment 1]. Genes: MJ_RS01185. EC 3.6.1.66
- XTP/dITP diphosphatase: IMP + diphosphate + H(+) <=> ITP + H2O [generic compartment 1]. Genes: MJ_RS01185. EC 3.6.1.66
- inosine/xanthosine triphosphatase: ITP + H2O <=> IDP + H(+) + phosphate [generic compartment 1]. Genes: yjjX. EC 3.6.1.73
- ADP-ribose diphosphatase: ADP-beta-D-ribose + H2O <=> alpha-D-ribofuranose 5-phosphate + AMP + 2 H(+) [generic compartment 1]. Genes: nudF. EC 3.6.1.13
- dUTP diphosphatase: diphosphate + H(+) + dUMP <=> dUTP + H2O [generic compartment 1]. Genes: MJ_RS05900. EC 3.6.1.23
